TCA cycle in Candidatus Eisenbacteria bacterium

Genome GCA_020349905.1 (Other_Bacteria); 9 of 16 orthologous groups present.

- GltA, Citrate synthase (COG0372; EC 2.3.3.16): JSW03_10275 (UCF78461.1, 435 aa)
  oxaloacetate + acetyl-CoA + H2O = citrate + CoA + H(+)
- LeuB, Isocitrate dehydrogenase (COG0473; EC 1.1.1.42): JSW03_04440 (UCF79496.1, 399 aa), JSW03_11590 (UCF78696.1, 353 aa)
  D-threo-isocitrate + NADP(+) = 2-oxoglutarate + CO2 + NADPH
- SucD, Succinyl-CoA synthetase, alpha subunit (COG0074; EC 6.2.1.5): JSW03_06405 (UCF77741.1, 291 aa)
  succinate + ATP + CoA = succinyl-CoA + ADP + phosphate
- SucC, Succinyl-CoA synthetase, beta subunit (COG0045; EC 6.2.1.5): JSW03_06400 (UCF77740.1, 125 aa)
  succinate + ATP + CoA = succinyl-CoA + ADP + phosphate
- SdhA, Succinate dehydrogenase, flavoprotein subunit (COG1053; EC 1.3.5.1): JSW03_06270 (UCF77716.1, 572 aa)
  a quinone + succinate = fumarate + a quinol
- SdhB/FrdB, Succinate dehydrogenase, Fe-S protein subunit (COG0479; EC 1.3.5.1): JSW03_06285 (UCF77719.1, 287 aa)
  a quinone + succinate = fumarate + a quinol
- TtdA, Fumarate hydratase class I, N-terminal domain (COG1951; EC 4.2.1.2): JSW03_03415 (UCF79308.1, 283 aa)
  (S)-malate = fumarate + H2O
- FumA, Fumarate hydratase class I, C-terminal domain (COG1838; EC 4.2.1.2): JSW03_03410 (UCF79307.1, 184 aa)
  (S)-malate = fumarate + H2O
- Mdh, Malate dehydrogenase (COG0039; EC 1.1.1.37): JSW03_05325 (UCF79661.1, 308 aa)
  (S)-malate + NAD(+) = oxaloacetate + NADH + H(+)
Not found in this genome: AcnA (COG1048), AcnB (COG1049), Icd (COG0538), IcdM (COG2838), SucA (COG0567), FumC (COG0114), AllD (COG2055)
